Organism: Smittium angustum. Proteins placed by automatic annotation (unreviewed entries).

Other members. Genes: BB558_006390 (A0A2U1IV35), BB558_007147 (A0A2U1IVU6), BB558_006878 (A0A2U1IWH4), BB558_006438 (A0A2U1IXT5), BB558_006207 (A0A2U1IYD1), BB558_006123 (A0A2U1IYP4), BB558_005471 (A0A2U1J0C2), BB558_005248 (A0A2U1J102), BB558_004655 (A0A2U1J2Q9), BB558_004401 (A0A2U1J3L4), BB558_004359 (A0A2U1J3Q0), BB558_003078 (A0A2U1J713), BB558_002898 (A0A2U1J7I7), BB558_002859 (A0A2U1J7N3), BB558_002700 (A0A2U1J813), BB558_002567 (A0A2U1J8H0), BB558_000729 (A0A2U1J9R9), BB558_001565 (A0A2U1JB02), BB558_000412 (A0A2U1JEJ6), BB558_000149 (A0A2U1JFH3)

Pathway: protein ubiquitination (protein modification) in Smittium angustum.
